Organism: Triticum dicoccoides
Source: MapMan bin assignment (PLAZA 5.0)

NADH:cytochrome-b5 reductase (4):
- LOC119269368 (NADH--cytochrome b5 reductase 1-like)
- LOC119277369 (NADH--cytochrome b5 reductase 1-like)
- LOC119348738 (NADH--cytochrome b5 reductase 1-like)
- TRIDC1AG045470

Cytochrome shuttle hemoprotein (11):
LOC119270724, LOC119271817, LOC119300871, LOC119303166, LOC119308388, LOC119311851, TRIDC1AG027590, TRIDC3BG085270, TRIDC6BG043940, TRIDC7AG060840, TRIDC7BG053860

MapMan bin: Lipid metabolism > fatty acid biosynthesis > fatty acid desaturation > electron supply
Identifier: 5.1.7.1
Parent bin: Lipid metabolism > fatty acid biosynthesis > fatty acid desaturation
Child terms with annotated genes: Lipid metabolism > fatty acid biosynthesis > fatty acid desaturation > electron supply > NADH:cytochrome-b5 reductase (CBR1) (4); Lipid metabolism > fatty acid biosynthesis > fatty acid desaturation > electron supply > cytochrome electron shuttle hemoprotein (Cyt-b5) (11)
